Organism: Ruania alkalisoli RN3S43, genome GCF_014960965.1 (Actinomycetota); 4 of 8 orthologous groups of one pathway present.

- PlsC, 1-acyl-sn-glycerol-3-phosphate acyltransferase (COG0204; EC 2.3.1.51): IM660_RS00965 (WP_193497594.1, 253 aa), IM660_RS09210 (WP_193499014.1, 234 aa), IM660_RS12425 (WP_193495914.1, 246 aa)
  a 1-acyl-sn-glycero-3-phosphate + an acyl-CoA = a 1,2-diacyl-sn-glycero-3-phosphate + CoA
- CdsA, CDP-diglyceride synthetase (COG0575; EC 2.7.7.41): IM660_RS07530 (WP_246465278.1, 281 aa)
  a 1,2-diacyl-sn-glycero-3-phosphate + CTP + H(+) = a CDP-1,2-diacyl-sn-glycerol + diphosphate
- Cls, Phosphatidylserine/phosphatidylglycerophosphate/cardiolipin synthase (COG1502; EC 2.7.8.8): IM660_RS07175 (WP_210769091.1, 419 aa)
  a CDP-1,2-diacyl-sn-glycerol + L-serine = a 1,2-diacyl-sn-glycero-3-phospho-L-serine + CMP + H(+)
- PgsA, Phosphatidylglycerophosphate synthase (COG0558; EC 2.7.8.5): IM660_RS07680 (WP_210769093.1, 200 aa), IM660_RS09480 (WP_246465239.1, 207 aa), IM660_RS10070 (WP_246464886.1, 215 aa)
  a CDP-1,2-diacyl-sn-glycerol + sn-glycerol 3-phosphate = a 1,2-diacyl-sn-glycero-3-phospho-(1'-sn-glycero-3'-phosphate) + CMP + H(+)
Not found in this genome: PlsB (COG2937), Psd (COG0688), PgpA (COG1267), PgpB (COG0671)

Pathway or system: Phospholipid biosynthesis.
